AGORA2 Lactobacillus rapi DSM 19907 JCM 15042: Heme synthesis
Organism: Lactobacillus rapi DSM 19907 JCM 15042
5 reactions and 5 genes.
Reactions are grouped by the subsystem they have in other AGORA2 strains.

1. Ferrochelatase, Cytosol (FCLTc)
   Fe2+ + Protoporphyrin → 2 H+ + Protoheme  (cytoplasm)
   Genes: FD12_RS04760
   MetaNetX MNXR70157

2. glutamate-1-semialdehyde aminotransferase (G1SAT), EC 5.4.3.8
   L-Glutamate 1-semialdehyde ⇌ 5-Amino-4-oxopentanoate  (cytoplasm)
   Genes: FD12_RS10375
   MetaNetX MNXR2422

3. Porphobilinogen Synthase (PPBNGS), EC 4.2.1.24
   2 5-Amino-4-oxopentanoate → 2 H2O + H+ + Porphobilinogen  (cytoplasm)
   Genes: FD12_RS10380
   Rhea 24067; KEGG R00036; MetaNetX MNXR103095

4. Hydroxymethylbilane Synthase (HMBS), EC 2.5.1.61, 4.3.1.8
   H2O + 4 Porphobilinogen → Hydroxymethylbilane + 4 Ammonium  (cytoplasm)
   Genes: FD12_RS10385
   Rhea 13188; KEGG R00084; MetaNetX MNXR100658

5. Uroporphyrinogen-Iii Synthase (UPP3S), EC 4.2.1.75
   Hydroxymethylbilane → H2O + Uroporphyrinogen III  (cytoplasm)
   Genes: FD12_RS10435
   KEGG R03165; MetaNetX MNXR105139

Genes: FD12_RS04760, FD12_RS10375, FD12_RS10385, FD12_RS10380, FD12_RS10435